DTTP biosynthesis in Maritimibacter fusiformis

Class: Pyrimidine metabolism. Proteins placed by automatic annotation (unreviewed entries).

Member: thymidylate synthase (FAD) (EC 2.1.1.148). Genes: thyX (FVF75_06925, A0A5D0RPF6)
  dUMP + (6R)-5,10-methylene-5,6,7,8-tetrahydrofolate + NADPH + H(+) = dTMP + (6S)-5,6,7,8-tetrahydrofolate + NADP(+) [RHEA:29043]
